Phospholipid biosynthesis in Bacteroides thetaiotaomicron VPI-5482

Genome GCF_000011065.1 (Bacteroidota); 6 of 8 orthologous groups present.

- PlsC, 1-acyl-sn-glycerol-3-phosphate acyltransferase (COG0204; EC 2.3.1.51): BT_RS01200 (WP_008760542.1, 252 aa), BT_RS01285 (WP_008766193.1, 184 aa), BT_RS22505 (WP_008764620.1, 217 aa)
  a 1-acyl-sn-glycero-3-phosphate + an acyl-CoA = a 1,2-diacyl-sn-glycero-3-phosphate + CoA
- CdsA, CDP-diglyceride synthetase (COG0575; EC 2.7.7.41): BT_RS20215 (WP_008764240.1, 280 aa)
  a 1,2-diacyl-sn-glycero-3-phosphate + CTP + H(+) = a CDP-1,2-diacyl-sn-glycerol + diphosphate
- Cls, Phosphatidylserine/phosphatidylglycerophosphate/cardiolipin synthase (COG1502; EC 2.7.8.8): BT_RS10365 (WP_008766459.1, 423 aa), BT_RS12040 (WP_011108271.1, 474 aa), BT_RS20075 (WP_008764220.1, 479 aa)
  a CDP-1,2-diacyl-sn-glycerol + L-serine = a 1,2-diacyl-sn-glycero-3-phospho-L-serine + CMP + H(+)
- Psd, Phosphatidylserine decarboxylase (COG0688; EC 4.1.1.65): BT_RS11285 (WP_008759606.1, 228 aa)
  a 1,2-diacyl-sn-glycero-3-phospho-L-serine + H(+) = a 1,2-diacyl-sn-glycero-3-phosphoethanolamine + CO2
- PgsA, Phosphatidylglycerophosphate synthase (COG0558; EC 2.7.8.5): BT_RS07700 (WP_008762243.1, 222 aa), BT_RS22515 (WP_008760121.1, 217 aa)
  a CDP-1,2-diacyl-sn-glycerol + sn-glycerol 3-phosphate = a 1,2-diacyl-sn-glycero-3-phospho-(1'-sn-glycero-3'-phosphate) + CMP + H(+)
- PgpA, Phosphatidylglycerophosphatase A (COG1267; EC 3.1.3.27): BT_RS07710 (WP_008762241.1, 159 aa)
  a 1,2-diacyl-sn-glycero-3-phospho-(1'-sn-glycero-3'-phosphate) + H2O = a 1,2-diacyl-sn-glycero-3-phospho-(1'-sn-glycerol) + phosphate
Not found in this genome: PlsB (COG2937), PgpB (COG0671)
